GDP-L-fucose biosynthesis via de novo pathway in Callorhinus ursinus

Class: Nucleotide-sugar biosynthesis. Proteins placed by automatic annotation (unreviewed entries).

Sub-pathway: GDP-L-fucose from GDP-alpha-D-mannose
Step 1 of 2: GDP-mannose 4,6-dehydratase (EC 4.2.1.47). Genes: GMDS (A0A3Q7QLX6)
  GDP-alpha-D-mannose = GDP-4-dehydro-alpha-D-rhamnose + H2O [RHEA:23820]
Step 2 of 2: GDP-L-fucose synthase (EC 1.1.1.271). Genes: GFUS (A0A3Q7P9Y4)
  GDP-beta-L-fucose + NADP(+) = GDP-4-dehydro-alpha-D-rhamnose + NADPH + H(+) [RHEA:18885]
